Malonyl-CoA biosynthesis in Faecalibacterium prausnitzii

Class: Lipid metabolism. Proteins placed by automatic annotation (unreviewed entries).

Sub-pathway: malonyl-CoA from acetyl-CoA
Step 1 of 1: acetyl-CoA carboxytransferase (EC 2.1.3.15). Genes: accA (FPPS064S07_02135, A0A329TPF5), accD (FPPS064S07_02136, A0A564SGU7)
  N(6)-carboxybiotinyl-L-lysyl-[protein] + acetyl-CoA = N(6)-biotinyl-L-lysyl-[protein] + malonyl-CoA [RHEA:54728]
